AGORA2 Eubacterium limosum DSM 20543: Lysine metabolism
Organism: Eubacterium limosum DSM 20543
5 reactions and 4 genes.

reaction | equation | compartment | EC | gene rule | PMID
N-acetyl-L,L-diaminopimelate deacetylase | Water + N6-Acetyl-LL-2,6-diaminoheptanedioate <-> LL-2,6-Diaminoheptanedioate + Acetate | cytosol | 3.5.1.47 | B2M23_RS10350 | -
diaminopimelate epimerase | LL-2,6-Diaminoheptanedioate <-> meso-2,6-Diaminoheptanedioate | cytosol | 5.1.1.7 | dapF [B2M23_RS09970] | -
diaminopimelate decarboxylase | meso-2,6-Diaminoheptanedioate + proton -> Carbon dioxide + L-lysine | cytosol | 4.1.1.20 | lysA [B2M23_RS19240] | -
lysine decarboxylase | proton + L-lysine -> 1,5-Diaminopentane + Carbon dioxide | cytosol | 4.1.1.18 | B2M23_RS03000 | -
L-2-Amino-6-oxopimelate conversion to 2,3,4,5-Tetrahydrodipicolinate (spontaneous) | L-2-Amino-6-oxopimelate -> Water + proton + 2,3,4,5-Tetrahydrodipicolinate | cytosol | - | - | -